dopamine degradation in Aureococcus anophagefferens
Subsystem of phaeogem Aureococcus anophagefferens, a genome-scale metabolic model of Aureococcus anophagefferens. It holds 5 reactions and 14 genes.

1. 4-(2-Aminoethyl)-1,2-benzenediol:oxygen
   dopamine + H2O + dioxygen -> 3,4-dihydroxyphenylacetaldehyde + ammonium + hydrogen peroxide  (cytosol)
   Genes: (EGB09630) or (EGB09491)

2. 3,4-Dihydroxyphenylacetaldehyde:NAD+ oxidoreductase
   3,4-dihydroxyphenylacetaldehyde + NAD+ + H2O -> 2 H+ + (3,4-dihydroxyphenyl)acetate + NADH  (cytosol)
   Genes: (EGB08909) or (EGB09190) or (EGB12164) or (EGB07714) or (EGB04873) or (EGB03958) or (EGB02907)

3. S-Adenosyl-L-methionine:catechol O-methyltransferase
   S-adenosyl-L-methionine + (3,4-dihydroxyphenyl)acetate -> H+ + homovanillate + S-adenosyl-L-homocysteine  (cytosol)
   Genes: (EGB12222) or (EGB06791) or (EGB09634) or (EGB10533)

4. S-Adenosyl-L-methionine:catechol O-methyltransferase
   S-adenosyl-L-methionine + dopamine -> H+ + S-adenosyl-L-homocysteine + 3-methoxytyramine  (cytosol)
   Genes: (EGB12222) or (EGB06791) or (EGB09634) or (EGB10533)

5. RXN6666-9
   dopamine + 3'-phosphoadenylyl-sulfate -> adenosine 3',5'-bisphosphate + H+ + dopamine 3-O-sulfate  (cytosol)
   Genes: EGB07398